# Carbohydrate metabolism > starch metabolism > degradation > sugar translocation

Organism: Oryza sativa Japonica Group
Source: MapMan bin assignment (MapMan store resource 541)

Carbohydrate metabolism > starch metabolism > degradation > sugar translocation > maltose transporter (MEX) (1):
LOC4336889

Carbohydrate metabolism > starch metabolism > degradation > sugar translocation > glucose transporter (GlcT) (1):
LOC4325804

Identifier: 3.2.3.4
Parent bin: Carbohydrate metabolism > starch metabolism > degradation
Child terms with annotated genes: Carbohydrate metabolism > starch metabolism > degradation > sugar translocation > maltose transporter (MEX) (1); Carbohydrate metabolism > starch metabolism > degradation > sugar translocation > glucose transporter (GlcT) (1)
